Organism: Methylophilales bacterium HTCC2181. Proteins placed by automatic annotation (unreviewed entries).

Sub-pathway: L-homoserine from L-aspartate
Step 1 of 3: aspartate kinase (EC 2.7.2.4). Genes: MB2181_02380 (A0P5S3)
  L-aspartate + ATP = 4-phospho-L-aspartate + ADP [RHEA:23776]
Step 2 of 3: aspartate-semialdehyde dehydrogenase (EC 1.2.1.11). Genes: MB2181_03670 (A0P6I1)
  L-aspartate 4-semialdehyde + phosphate + NADP(+) = 4-phospho-L-aspartate + NADPH + H(+) [RHEA:24284]

Sub-pathway: O-succinyl-L-homoserine from L-homoserine
Step 1 of 1: homoserine O-succinyltransferase (EC 2.3.1.46). Genes: metXS (MB2181_01505, A0P598)
  L-homoserine + succinyl-CoA = O-succinyl-L-homoserine + CoA [RHEA:22008]

Sub-pathway: L-homocysteine from O-succinyl-L-homoserine
Step 1 of 1. Genes: metZ (MB2181_03730, A0P6J3)
  O-succinyl-L-homoserine + hydrogen sulfide = L-homocysteine + succinate [RHEA:27826]

Sub-pathway: L-methionine from L-homocysteine (MetH route)
Step 1 of 1: methionine synthase (EC 2.1.1.13). Genes: metH (MB2181_01235, A0P544)
  (6S)-5-methyl-5,6,7,8-tetrahydrofolate + L-homocysteine = (6S)-5,6,7,8-tetrahydrofolate + L-methionine [RHEA:11172]

Not placed at a step:
Other members. Genes: MB2181_03405 (A0P6C8)

Pathway: L-methionine biosynthesis via de novo pathway (amino-acid biosynthesis) in Methylophilales bacterium HTCC2181.
